Regulon: 476101 targets
Species: Arabidopsis lyrata
Database: PlantRegMap
Method: promoter motif matches that lie in conserved elements or pass the FunTFBS conservation filter

Targets with a functional binding site (FunTFBS) (124):
357025, 476040, 490875, 918918, 335174, 476191, 351018, 495815, 491075, 471797, 476190, 482270, 492328, 935487, 490712, 474095, 920316, 472324, 490648, 488257, 476608, 944592, 470323, 497036, 490852,
488311, 477731, 934997, 488202, 484617, 476647, 945090, 482484, 478996, 485048, 950508, 471340, 482978, 951898, 488148, 353573, 922436, 920678, 489371, 945357, 470824, 480911, 470597, 924152, 934128,
487251, 918929, 471595, 907129, 318525, 487555, 930985, 478348, 496326, 939816, 486924, 350217, 480901, 944084, 939601, 496694, 487641, 478178, 474784, 312568, 497299, 946614, 471910, 906822, 478868,
946158, 905843, 929155, 939531, 481588, 353351, 930984, 491071, 935043, 951504, 478916, 494853, 473834, 325917, 478791, 935489, 898156, 489460, 331952, 945589, 471796, 475162, 899665, 938868, 950003,
487448, 488435, 491050, 478095, 494976, 484504, 476053, 495855, 487077, 476229, 944310, 313993, 479405, 474413, 493912, 476803, 929130, 470713, 495608, 496358, 470596, 942040, 482035, 941591

Targets with a motif in a conserved element (171):
312221, 313369, 315244, 317774, 320206, 320665, 325972, 329411, 329506, 336304, 337099, 470079, 470083, 470088, 470161, 470171, 470523, 470616, 471033, 471234, 472407, 473229, 473380, 473529, 473563,
474229, 474991, 475117, 475311, 475601, 476028, 476184, 476520, 476699, 477135, 477249, 477523, 477927, 478294, 478317, 478351, 478388, 479428, 480416, 480923, 481043, 481105, 481381, 482036, 482377,
482558, 483023, 483106, 483235, 483264, 483746, 483793, 484022, 484524, 484893, 485280, 485991, 486704, 486992, 487234, 487349, 487745, 487976, 488176, 488300, 488476, 488680, 488743, 488871, 488873,
489189, 490426, 490489, 490719, 490836, 491183, 491730, 491885, 491950, 492103, 492125, 492126, 492332, 492391, 492427, 492614, 493046, 493244, 493820, 493862, 493966, 494151, 494873, 494927, 495923,
496014, 496502, 496651, 496689, 496780, 496977, 890460, 892895, 893562, 893776, 896646, 896860, 900198, 903841, 903949, 904498, 904771, 907875, 908972, 911192, 911457, 914546, 914559, 915002, 915098,
915224, 915897, 916865, 919108, 919903, 920317, 922003, 923403, 924077, 924078, 924762, 925505, 926472, 926473, 927007, 927503, 927581, 928811, 929257, 929616, 930405, 931009, 933875, 934924, 935500,
936544, 936547, 938526, 938685, 939340, 939592, 940295, 940872, 940949, 943455, 943598, 944417, 944655, 944766, 945568, 946470, 946985, 947662, 948820, 950420, 951505
